G alpha (i) signalling events

Organism: Gallus gallus
Source: Reactome R-GGA-418594

Inferred computationally, by protein orthology, from the curated human pathway; names of forms and residue numbers follow that pathway's proteins.

References, PMID: 9278091, 12058044, 18434541, 11007482, 3113327

Parent pathway: GPCR downstream signalling
Sub-pathways:
- Opioid Signalling

Steps, following the curated links (steps without a link are placed after those that make their inputs):

Step 1. Liganded Gi-activating GPCRs bind inactive heterotrimeric G-protein Gi
Ligand:GPCR complexes that activate Gi + Heterotrimeric G-protein Gi (inactive) → Ligand:GPCR complexes that activate Gi:Heterotrimeric G-protein Gi (inactive)
Compartment: plasma membrane
Where:
  Ligand:GPCR complexes that activate Gi = any of C3AR1:C3a, AGTR2:AGT(25-32), APLNR:Apelin peptides, Bradykinin receptor:Bradykinin, GPER1:ESTG, Neuropeptides B/W receptor:neuropeptides B/W, Nociceptin receptor:Nociceptin, Opioid receptor:opioid ligand, CCR1,2,8:CCL16, CCR3,4,5:CCL5(24-91), CCR10:CCL27,28, CCR6:CCL20, CCR7:CCL19,21, CCR9:CCL25, CXCR1:CXCR1 ligands, CXCR2:CXCR2 ligands, CXCR4,7:CXCL12, CXCR5:CXCL13, Somatostatin receptor:somatostatin, HTR1B,D,E,F,HTR5A:5HT, HRH4:Hist, DRD3,4:DA, ADRA2A,B,C:ADR,NAd, CHRM2,CHRM4:AcCho, P2RY4:UTP, P2RY12:ADP, P2RY13:ADP, P2RY14:UDP-Glc, ADORA1,3:Ade-Rib, CNRs:Cannabinoids, CASR:Ca2+, GALR1-3:GAL, GPR17:Cysteinyl leukotrienes, PTGDR2:PGD2, LPAR1,2,3,5:LPA, Melatonin receptors:melatonin, Neuropeptide Y receptors:NPY receptor ligands, PTGER3:PGE2, S1PR2-5:S1P, GPR18:NAGLY, MCHR1,MCHR2:PMCH(147-165), NMUR1,NMUR2:NMU, Group II and III metabotropic gutamate receptors:Glu, TAS2Rs:Bitter-tasting compounds, SUCNR1:SUCCA, OXGR1:2OG, CX3CR1:CX3CL1, CCL13:CCL2,CCR3, CCR8:CCL1, CCL4,(CCL4L):CCR5,CCR1, GPR183:7alpha,25-dihydroxycholesterol, GPR37:PSAP fragments, GPR37L1:Prosaposin fragments, TAS1R1:TAS1R3:L-Glu
  C3AR1:C3a = complex of C3a(672-748), C3AR1L
  AGTR2:AGT(25-32) = complex of AGTR2, AGT(25-32)
  APLNR:Apelin peptides = complex of APLN(65-77), APLNR1
  Bradykinin receptor:Bradykinin = complex of KNG1(381-389), BDKRB1
  GPER1:ESTG = complex of ESTG, GPER1
  ESTG = estrogen
  Neuropeptides B/W receptor:neuropeptides B/W = complex of Neuropeptides B/W, Neuropeptides B/W receptors
  Neuropeptides B/W = any of NPB(25-48), NPW(33-55)
  Neuropeptides B/W receptors = any of NPBWR1, NPBWR2
  Nociceptin receptor:Nociceptin = complex of PNOC(130-146), OPRL1
  Opioid receptor:opioid ligand = complex of Opioid ligands, Opioid receptors
  Opioid ligands = any of POMC(237-267), PDYN(207-238), PENK(230-234)
  Opioid receptors = any of OPRD1, OPRM1, OPRK1
  CCR1,2,8:CCL16 = complex of Homologues of CCL16, CCR1,2,8
  Homologues of CCL16 = any of LOC121106433(24-120), CCLI8(24-120), CCLI5(24-120), CCL4(24-120)
  CCR1,2,8 = any of Homologues of CCR3, CCR8 (RCJMB04_31m22), Homologues of CCR2
  Homologues of CCR3 = any of CCR5(1-355), CCR3 (CCR2)
  Homologues of CCR2 = any of CCR5(1-374), CCR2
  CCR3,4,5:CCL5(24-91) = complex of Homologues of CCL5(24-91), CCR3,4,5
  Homologues of CCL5(24-91) = any of LOC121106433(24-91), CCLI8(24-91), CCLI5(24-91), CCL4(24-91)
  CCR3,4,5 = any of Homologues of CCR3, CCR4, CCR5(1-352)
  CCR10:CCL27,28 = complex of CCL27,28, CCR10
  CCL27,28 = any of Homologues of CCL27, Homologues of CCL28
  Homologues of CCL27 = any of CXCL13(25-112), IL8L1(25-112), CXCL13L3(25-112), CXCL8(25-112)
  Homologues of CCL28 = any of CXCL13(20-127), IL8L1(20-127), CXCL13L3(20-127), CXCL8(20-127)
  CCR6:CCL20 = complex of CCR6, MIP-3alpha (CCL20)
  CCR7:CCL19,21 = complex of CCR7, CCL19,21
  CCL19,21 = any of Homologues of CCL19, Homologues of CCL21
  Homologues of CCL19 = any of LOC121106433(22-98), CCLI8(22-98), CCLI5(22-98), CCL4(22-98)
  Homologues of CCL21 = any of LOC121106433(24-134), CCLI8(24-134), CCLI5(24-134), CCL4(24-134)
  CCR9:CCL25 = complex of Homologues of CCL25, CCR9
  Homologues of CCL25 = any of LOC121106433(24-150), CCLI8(24-150), CCLI5(24-150), CCL4(24-150)
  CXCR1:CXCR1 ligands = complex of CXCR1(1-350), CXCR1 ligands
  CXCR1 ligands = any of Homologues of CXCL6(38-114), Homologues of IL8
  Homologues of CXCL6(38-114) = any of CXCL13(38-114), IL8L1(38-114), CXCL13L3(38-114), CXCL8(38-114)
  Homologues of IL8 = any of CXCL13(23-99), IL8L1(23-99), CXCL13L3(23-99), CXCL8(23-99)
  CXCR2:CXCR2 ligands = complex of CXCR2 ligands, CXCR1(1-360)
  CXCR2 ligands = any of Homologues of CXCL6(38-114), CXCL4 homotetramer, Homologues of CXCL5(37-114), IL8L1(35-128), Homologues of IL8
  CXCL4 homotetramer = complex of 4 Homologues of PF4(48-101)
  Homologues of PF4(48-101) = any of CXCL13(48-101), IL8L1(48-101), CXCL13L3(48-101), CXCL8(48-101)
  Homologues of CXCL5(37-114) = any of CXCL13(37-114), IL8L1(37-114), CXCL13L3(37-114), CXCL8(37-114)
  CXCR4,7:CXCL12 = complex of CXCL12(22-93), CXCR4
  CXCR5:CXCL13 = complex of Homologues of CXCL13, CXCR5
  Homologues of CXCL13 = any of CXCL13(23-109), IL8L1(23-109), CXCL13L3(23-109), CXCL8(23-109)
  Somatostatin receptor:somatostatin = complex of Somatostatin receptors, SST7
  Somatostatin receptors = any of SS1R, SS2R, SSTR3, SS4R, SSTR5
  HTR1B,D,E,F,HTR5A:5HT = complex of HTR1B,D,E,F,HTR5A, 5HT
  HTR1B,D,E,F,HTR5A = any of HTR1B, HTR1D, HTR1E, HTR1F, HTR5A
  5HT = serotonin(1+)
  HRH4:Hist = complex of LOC428525, Hist
  Hist = histaminium
  DRD3,4:DA = complex of DA, DRD3,4
  DA = dopaminium(1+)
  DRD3,4 = any of DRD3, DRD4
  ADRA2A,B,C:ADR,NAd = complex of ADR, NAd, ADRA2A,B,C
  ADR, NAd = any of ADR, NAd
  ADR = (R)-adrenaline(1+)
  NAd = (R)-noradrenaline(1+)
  ADRA2A,B,C = any of ADRA2A, ADRA2B, ADRA2C
  CHRM2,CHRM4:AcCho = complex of CHRM2,CHRM4, AcCho
  CHRM2,CHRM4 = any of CHRM2, CHRM4
  AcCho = acetylcholine
  P2RY4:UTP = complex of UTP, P2RY4
  P2RY12:ADP = complex of ADP, P2RY12
  P2RY13:ADP = complex of ADP, P2RY13
  P2RY14:UDP-Glc = complex of P2RY14, UDP-Glc
  UDP-Glc = UDP-alpha-D-glucose(2-)
  ADORA1,3:Ade-Rib = complex of ADORA1,3, Ade-Rib
  ADORA1,3 = any of ADORA3, ADORA1
  Ade-Rib = adenosine
  CNRs:Cannabinoids = complex of Cannabinoids, CNRs
  Cannabinoids = any of AEA, 2AG
  AEA = anandamide
  2AG = 2-arachidonoylglycerol
  CNRs = any of CNR1, CNR2, GPR55
  CASR:Ca2+ = complex of Ca2+, CASR
  GALR1-3:GAL = complex of GALR1-3, GAL
  GALR1-3 = any of GALR2, GALR3
  GPR17:Cysteinyl leukotrienes = complex of GPR17, LTC4,LTD4,LTE4
  LTC4,LTD4,LTE4 = any of LTC4, LTD4, LTE4
  LTC4 = leukotriene C4(2-)
  LTD4 = leukotriene D4(1-)
  LTE4 = leukotriene E4(1-)
  PTGDR2:PGD2 = complex of PGD2, GPR1
  PGD2 = prostaglandin D2(1-)
  LPAR1,2,3,5:LPA = complex of LPAR1,2,3,5, LPA
  LPAR1,2,3,5 = any of LPAR1, LPAR2, LPAR3, LPAR5
  LPA = 1-octadec-9-enoylglycero-3-phosphate
  Melatonin receptors:melatonin = complex of MLT, Melatonin receptors
  MLT = melatonin
  Melatonin receptors = any of MTNR1A, MTNR1B
  Neuropeptide Y receptors:NPY receptor ligands = complex of NPY, Neuropeptide Y receptors
  Neuropeptide Y receptors = any of NPY1R, NPY2R, NPY4R, NPY5R
  PTGER3:PGE2 = complex of EP3, PGE2
  PGE2 = prostaglandin E2(1-)
  S1PR2-5:S1P = complex of C18-S1P, S1PR2-5
  C18-S1P = sphingosine 1-phosphate(1-)
  S1PR2-5 = any of S1PR2, S1PR3, S1PR4
  GPR18:NAGLY = complex of NAGLY, GPR18
  NAGLY = N-arachidonoylglycine
  MCHR1,MCHR2:PMCH(147-165) = complex of PMCH(147-165), GALR1L
  NMUR1,NMUR2:NMU = complex of NMUR1,NMUR2, NMU
  NMUR1,NMUR2 = any of NMUR1, NMUR2(1-415)
  Group II and III metabotropic gutamate receptors:Glu = complex of L-Glu, GRM2,GRM3,GRM4,GRM6,GRM7,GRM8
  L-Glu = L-glutamate(1-)
  GRM2,GRM3,GRM4,GRM6,GRM7,GRM8 = any of GRM2, GRM3, GRM4, GRM7, GRM8
  TAS2Rs:Bitter-tasting compounds = complex of TAS2Rs, Bitter-tasting compounds
  TAS2Rs = any of Homologues of TAS2R1, Homologues of TAS2R10, Homologues of TAS2R13, Homologues of TAS2R14, Homologues of TAS2R16, Homologues of TAS2R20, Homologues of TAS2R3, Homologues of TAS2R30, Homologues of TAS2R38, Homologues of TAS2R39, TAS2R40(1-323), Homologues of TAS2R42, Homologues of TAS2R60, Homologues of TAS2R9
  Homologues of TAS2R1 = any of LOC101747503(1-299), TAS2R40(1-299), TAS2R7(1-299)
  Homologues of TAS2R10 = any of LOC101747503(1-307), TAS2R40(1-307), TAS2R7(1-307)
  Homologues of TAS2R13 = any of LOC101747503(1-303), TAS2R40(1-303), TAS2R7(1-303)
  Homologues of TAS2R14 = any of LOC101747503(1-317), TAS2R40(1-317), TAS2R7(1-317)
  Homologues of TAS2R16 = any of LOC101747503(1-291), TAS2R40(1-291), TAS2R7(1-291)
  Homologues of TAS2R20 = any of LOC101747503(1-309), TAS2R40(1-309), TAS2R7(1-309)
  Homologues of TAS2R3 = any of LOC101747503(1-316), TAS2R40(1-316), TAS2R7(1-316)
  Homologues of TAS2R30 = any of LOC101747503(1-319), TAS2R40(1-319), TAS2R7(1-319)
  Homologues of TAS2R38 = any of LOC101747503(1-333), TAS2R40(1-333), TAS2R7(1-333)
  Homologues of TAS2R39 = any of LOC101747503(1-338), TAS2R40(1-338), TAS2R7(1-338)
  Homologues of TAS2R42 = any of LOC101747503(1-314), TAS2R40(1-314), TAS2R7(1-314)
  Homologues of TAS2R60 = any of LOC101747503(1-318), TAS2R40(1-318), TAS2R7(1-318)
  Homologues of TAS2R9 = any of LOC101747503(1-312), TAS2R40(1-312), TAS2R7(1-312)
  Bitter-tasting compounds = any of Absynthin, Aloin, AITC, Amarogentin, Amygdalin, Andrographolide, Arborescin, Arbutin, Arglabin, Aristolochic acid, Artemorin, Brucine, Camphor, Caffeine, Cascarillin, Chloramphenicol, Cnicin, Colchicine, coumarin, Crispolide, Cucurbitacin B, Cucurbitacin E, Erythromycin, Ethylpyrazine, Falcarindiol, Grosshemin, Helicin, cis-isohumulone, Limonin, Noscapine, Papaverine, Parthenolide, Picrotoxinin, Phenethyl isothiocyanate, Quassin, Quinine, Salicin, Sinigrin, Strychnine, Tatridin B, Thiamine, Alpha-thujone, Yohimbine
  Absynthin = absinthin
  AITC = allyl isothiocyanate
  Arbutin = hydroquinone O-beta-D-glucopyranoside
  Aristolochic acid = aristolochic acid A
  Thiamine = vitamin B1
  SUCNR1:SUCCA = complex of SUCCA, SUCNR1
  SUCCA = succinate(2-)
  OXGR1:2OG = complex of 2OG, OXGR1
  2OG = 2-oxoglutarate(2-)
  CX3CR1:CX3CL1 = complex of Homologues of CX3CL1, CX3CR1
  Homologues of CX3CL1 = any of LOC121106433, CCLI8, CCLI5, CCL4
  CCL13:CCL2,CCR3 = complex of CCR2,CCR3, Homologues of CCL13
  CCR2,CCR3 = any of Homologues of CCR2, Homologues of CCR3
  Homologues of CCL13 = any of LOC121106433(17-98), CCLI8(17-98), CCLI5(17-98), CCL4(17-98)
  CCR8:CCL1 = complex of Homologues of CCL1, CCR8 (RCJMB04_31m22)
  Homologues of CCL1 = any of LOC121106433(24-96), CCLI8(24-96), CCLI5(24-96), CCL4(24-96)
  CCL4,(CCL4L):CCR5,CCR1 = complex of CCL4, (CCL4L1), CCR5, CCR1
  CCL4, (CCL4L1) = any of CCLI8(24-92), Homologues of CCL4L1
  Homologues of CCL4L1 = any of LOC121106433(24-92), CCLI8(24-92), CCLI5(24-92), CCL4(24-92)
  CCR5, CCR1 = any of Homologues of CCR3, CCR5(1-352)
  GPR183:7alpha,25-dihydroxycholesterol = complex of 7a,25-OHC, GPR183
  7a,25-OHC = 7alpha,25-dihydroxycholesterol
  GPR37:PSAP fragments = complex of GPR37, PSAP(326-340)
  GPR37L1:Prosaposin fragments = complex of PSAP(326-340), GPR37L1
  TAS1R1:TAS1R3:L-Glu = complex of L-Glu, TAS1R1:TAS1R3
  TAS1R1:TAS1R3 = complex of TAS1R3, TAS1R1
  Heterotrimeric G-protein Gi (inactive) = complex of G-protein alpha (i):GDP, G-protein beta-gamma complex
  G-protein alpha (i):GDP = complex of G alpha (i), GDP
  G alpha (i) = any of GNAI3, GNAI1, GNAI2, GNAT3
  G-protein beta-gamma complex = complex of G-protein gamma subunit, GNB
  G-protein gamma subunit = any of GNG2 (RCJMB04_22c19), GNG5, GNG7, GNGT2, GNG10, GNG11, GNG12
  GNB = any of GNB1, GNB3, GNB4, GNB5
  Ligand:GPCR complexes that activate Gi:Heterotrimeric G-protein Gi (inactive) = complex of Ligand:GPCR complexes that activate Gi, Heterotrimeric G-protein Gi (inactive)
References, PMID: 2834384, 10644457
Follows, from another pathway: AGT(25-32) binds to AGTR1 (in Peptide ligand-binding receptors); AGT(25-32) binds to AGTR2 (in Peptide ligand-binding receptors); Apelin receptor binds to apelin (in Peptide ligand-binding receptors); Bradykinin receptors B1 and B2 bind to bradykinin (in Peptide ligand-binding receptors); C3a receptor binds anaphylatoxin C3a (in Peptide ligand-binding receptors); G protein-coupled estrogen receptor 1 binds estrogen non-classically (in Peptide ligand-binding receptors); GPCR neuropeptide receptor binds neuropeptides B and W (in Peptide ligand-binding receptors); Nociceptin receptor binds to nociceptin (in Peptide ligand-binding receptors); Opioid receptors bind opioid peptides (in Peptide ligand-binding receptors); Receptor CCR10 binds CCL27 and 28 ligands (in Chemokine receptors bind chemokines); Receptor CCR6 binds CCL20 ligand (in Chemokine receptors bind chemokines); Receptor CCR7 binds CCL19 and 21 ligands (in Chemokine receptors bind chemokines); Receptor CCR9 binds CCL25 ligand (in Chemokine receptors bind chemokines); CX3CR1 binds CX3CL1 (in Chemokine receptors bind chemokines); Receptor CXCR1 binds CXCL6 and CXCL8 ligands (in Chemokine receptors bind chemokines); Receptor CXCR2 binds ligands CXCL1 to 7 (in Chemokine receptors bind chemokines); Receptors CXCR4 and 7 bind CXCL12 ligand (in Chemokine receptors bind chemokines); CXCR5 binds CXCL13 (in Chemokine receptors bind chemokines); Receptors CCR1, 2 and 8 bind CCL16 ligand (in Chemokine receptors bind chemokines); Receptors CCR3, 4 and 5 bind CCL5 ligand (in Chemokine receptors bind chemokines); CCR8 binds CCL1 (in Chemokine receptors bind chemokines); CCR2, CCR3 bind CCL13 (in Chemokine receptors bind chemokines); Somatostatin receptors bind somatostatin and cortistatin (in Peptide ligand-binding receptors); Melanin-concentrating hormone receptors bind MCH (in Peptide ligand-binding receptors); Neuromedin-U receptors bind neuromedins U, S (in Peptide ligand-binding receptors); GPR37 binds prosaptide (in Peptide ligand-binding receptors); GPR37L binds prosaposin (in Peptide ligand-binding receptors); CHRM2,4 bind acetylcholine (in Muscarinic acetylcholine receptors); D2D3,4 bind to DA (in Dopamine receptors); HRH4 binds Hist (in Histamine receptors); HTR1 and 5A receptors can bind serotonin (in Serotonin receptors); P2Y4 receptor can bind to UTP (in P2Y receptors); P2RY12 binds ADP (in P2Y receptors); P2Y13 binds ADP (in P2Y receptors); P2Y14 receptor can bind to UDP-glucose (in P2Y receptors); A1 and A3 receptors bind adenosine (in Adenosine P1 receptors); Cannabinoid receptors can bind cannabinoids (in Class A/1 (Rhodopsin-like receptors)); N-arachidonyl glycine receptor GPR18 binds N-arachidonyl glycine (in Class A/1 (Rhodopsin-like receptors)); OXGR1 binds 2OG (in Class A/1 (Rhodopsin-like receptors)); SUCNR1 binds SUCCA (in Class A/1 (Rhodopsin-like receptors)); GPR183 binds 7alpha,25-dihydroxycholesterol (in Class A/1 (Rhodopsin-like receptors)); CASR binds Ca2+ (in Class C/3 (Metabotropic glutamate/pheromone receptors)); T1R1/T1R3 dimer is the umami taste receptor (in Class C/3 (Metabotropic glutamate/pheromone receptors)); T2Rs bind bitter-tasting compounds (in Class C/3 (Metabotropic glutamate/pheromone receptors))
Next: step 2

Step 2. Liganded Gi-activating GPCR acts as a GEF for Gi
GTP [cytosol] + Ligand:GPCR complexes that activate Gi:Heterotrimeric G-protein Gi (inactive) [plasma membrane] → Ligand:GPCR complexes that activate Gi:Heterotrimeric G-protein Gi (active) [plasma membrane] + GDP [cytosol]
Enzyme or catalyst: Ligand:GPCR complexes that activate Gi:Heterotrimeric G-protein Gi (inactive) [plasma membrane], guanyl-nucleotide exchange factor activity
Inhibitors (-): GPSM1, GPSM3,(GPSM2, PCP2) [cytosol]
Where:
  Ligand:GPCR complexes that activate Gi:Heterotrimeric G-protein Gi (active) = complex of Ligand:GPCR complexes that activate Gi, Heterotrimeric G-protein Gi (active)
  Heterotrimeric G-protein Gi (active) = complex of G alpha (i): GTP, G-protein beta-gamma complex
  G alpha (i): GTP = complex of G alpha (i), GTP
  GPSM1, GPSM3,(GPSM2, PCP2) = any of GPSM1, GPSM2
References, PMID: 10471929, 2834384, 15096500, 2534964, 3113327, 11024022, 12860983, 2748346, 24302560, 18434541, 3086311, 10559191, 10969064, 8973305, 9032437, 8015379
Next: step 3
Leads on, in another pathway, to: LARG activation by G alpha 12/13 (in G alpha (12/13) signalling events); G alpha (13) activates Rho guanine nucleotide exchange factor 1 (p115-RhoGEF) (in G alpha (12/13) signalling events); G alpha (12/13) auto-inactivates by hydrolysing GTP to GDP (in G alpha (12/13) signalling events); G alpha (z) inhibits adenylate cyclase (in G alpha (z) signalling events)

Step 3. The Ligand:GPCR:Gi complex dissociates
Ligand:GPCR complexes that activate Gi:Heterotrimeric G-protein Gi (active) → Ligand:GPCR complexes that activate Gi + G alpha (i): GTP + G-protein beta-gamma complex
Compartment: plasma membrane
References, PMID: 18577758, 8736705
Next: step 4
Leads on, in another pathway, to: Gbeta:gamma recruits PI3K gamma (in G beta:gamma signalling through PI3Kgamma); G beta-gamma complex and PIP3 recruit BTK to membrane (in G beta:gamma signalling through BTK); PAK1:ARHGEF6 complex binds G-protein beta-gamma complex (in G beta:gamma signalling through CDC42); Gbeta:gamma activation of PLC beta (in G beta:gamma signalling through PLC beta)

Step 4. Active G alpha (i)–i1/i2/i3 binds RGS proteins
G alpha (i): GTP + RGS1,3,4,5,6,7,8,9,10,11,12,13,14,16,17,18,19,20,21 → G alpha (i):GTP:RGS
Compartment: plasma membrane
Where:
  RGS1,3,4,5,6,7,8,9,10,11,12,13,14,16,17,18,19,20,21 = any of RGS11, RGS12, RGS14, RGS20, RGS6, RGS7, RGS8, RGS9, RGS1, RGS13, RGS16, RGS17, RGS18, RGS19, RGS21, RGS4, RGS5
  G alpha (i):GTP:RGS = complex of G alpha (i): GTP, RGS1,3,4,5,6,7,8,9,10,11,12,13,14,16,17,18,19,20,21
References, PMID: 12120503, 18434541
Next: step 5

Step 5. G alpha (i)–i1/i2/i3 in G (i):RGS complex is inactivated
G alpha (i):GTP:RGS [plasma membrane] → Pi [cytosol] + G alpha (i):GDP:RGS [plasma membrane]
Enzyme or catalyst: G alpha (i):GTP:RGS [plasma membrane], GTPase activity (active unit: RGS1,3,4,5,6,7,8,9,10,11,12,13,14,16,17,18,19,20,21) (EC 3.6.5.-)
Where:
  G alpha (i):GDP:RGS = complex of G alpha (i), RGS1,3,4,5,6,7,8,9,10,11,12,13,14,16,17,18,19,20,21, GDP
References, PMID: 12120503, 18434541
Next: step 6

Step 6. G alpha (i):RGS dissociates to inactive G alpha (i)–i1/i2/i3
G alpha (i):GDP:RGS → G-protein alpha (i):GDP + RGS1,3,4,5,6,7,8,9,10,11,12,13,14,16,17,18,19,20,21
Compartment: plasma membrane
References, PMID: 12120503, 18434541

Step 7. Opsins binds G alpha-t
Opsins:photon [photoreceptor disc membrane] + G-alpha(t)-GDP:G-beta-gamma [plasma membrane] → G-alpha(t):GDP:G-beta-gamma:Opsins [plasma membrane]
Enzyme or catalyst: Opsins:photon [photoreceptor disc membrane], guanyl-nucleotide exchange factor activity
Where:
  Opsins:photon = complex of Light-sensing opsins, Photon
  Light-sensing opsins = any of RHO, OPN1LW, cOpn3m, OPN5, RGR, RRH
  G-alpha(t)-GDP:G-beta-gamma = complex of G-protein beta-gamma complex, G-alpha(t)-GDP
  G-alpha(t)-GDP = complex of G-protein alpha (t) subunit, GDP
  G-protein alpha (t) subunit = any of GNAT1(2-350), GNAT2
  G-alpha(t):GDP:G-beta-gamma:Opsins = complex of Opsins:photon, G-alpha(t)-GDP:G-beta-gamma
References, PMID: 8406495, 2534964, 16634148
Follows, from another pathway: Light stimulates opsin receptors (in Opsins)
Next: step 8

Step 8. Opsins act as GEFs for G alpha-t
G-alpha(t):GDP:G-beta-gamma:Opsins [plasma membrane] + GTP [cytosol] → G-alpha(t):GTP:G-beta-gamma:Opsins [plasma membrane] + GDP [cytosol]
Enzyme or catalyst: Opsins:photon [photoreceptor disc membrane], guanyl-nucleotide exchange factor activity
Where:
  G-alpha(t):GTP:G-beta-gamma:Opsins = complex of Opsins:photon, G-alpha(t)-GTP:G-beta-gamma
  G-alpha(t)-GTP:G-beta-gamma = complex of G-protein beta-gamma complex, G-alpha(t)-GTP
  G-alpha(t)-GTP = complex of G-protein alpha (t) subunit, GTP
References, PMID: 8406495, 2534964, 16634148
Next: step 9

Step 9. G-alpha(t):G-beta-gamma:Opsins complex dissociates to active G-alpha(t)
G-alpha(t):GTP:G-beta-gamma:Opsins [plasma membrane] → Opsins:photon [photoreceptor disc membrane] + G-protein beta-gamma complex [plasma membrane] + G-alpha(t)-GTP [plasma membrane]
Enzyme or catalyst: Opsins:photon [photoreceptor disc membrane], guanyl-nucleotide exchange factor activity
References, PMID: 8406495, 2534964, 16634148

Step 10. Inactive G alpha (i) reassociates with G beta:gamma
G-protein alpha (i):GDP + G-protein beta-gamma complex → Heterotrimeric G-protein Gi (inactive)
Compartment: plasma membrane
References, PMID: 16923326, 15951850
Follows, from another pathway: PDCL promotes formation of G-beta:G-gamma heterodimers (in Cooperation of PDCL (PhLP1) and TRiC/CCT in G-protein beta folding)

Step 11. G protein alpha (i)-SRC complex catalyzes SRC to p-Y419-SRC
ATP [cytosol] + G alpha (i):GTP:SRC-1 [plasma membrane] → ADP [cytosol] + G protein alpha (i):GTP:p-Y419-SRC [plasma membrane]
Enzyme or catalyst: G alpha (i):GTP:SRC-1 [plasma membrane], protein tyrosine kinase activity (active unit: G alpha (i): GTP) (EC 2.7.10.2)
Where:
  G alpha (i):GTP:SRC-1 = complex of G alpha (i): GTP, SRC
  G protein alpha (i):GTP:p-Y419-SRC = complex of p-Y419-SRC(1-536) {O4'-phospho-L-tyrosine at 417}, G alpha (i): GTP
References, PMID: 11007482
Next: step 12

Step 12. G protein alpha (i)-SRC complex dissociates to G protein alpha (i) and Active SRC
G protein alpha (i):GTP:p-Y419-SRC [plasma membrane] → p-Y419-SRC(1-536) {O4'-phospho-L-tyrosine at 417} [cytosol] + G alpha (i): GTP [plasma membrane]
References, PMID: 11007482

Genes (sub-pathways included) (190): ADCY1, ADCY2, ADCY3, ADCY5, ADCY6, ADCY7, ADCY8, ADCY9, ADORA1, ADORA3, ADRA2A, ADRA2B, ADRA2C, AGT, AGTR2, APLN, APLNR1, BDKRB1, C3, C3AR1L, CASR, CCL20, CCL4, CCLI5, CCLI8, CCR10, CCR2, CCR4, CCR5, CCR6, CCR7, CCR9, CDK5, CHRM2, CHRM4, CNR1, CNR2, CX3CR1, CXCL12, CXCL13, CXCL13L3, CXCL8, CXCR1, CXCR4, CXCR5, DRD3, DRD4, EP3, F1NEH2, GAL, GALR1L, GALR2, GALR3, GNA11, GNA14, GNAI1, GNAI2, GNAI3, GNAL, GNAT1, GNAT2, GNAT3, GNB1, GNB3, GNB4, GNB5, GNG10, GNG11, GNG12, GNG5, GNG7, GNGT2, GPER1, GPR1, GPR17, GPR18, GPR183, GPR37, GPR37L1, GPR55, GPSM1, GPSM2, GRK2, GRM2, GRM3, GRM4, GRM7, GRM8, HTR1B, HTR1D, HTR1E, HTR1F, HTR5A, IL8L1, KNG1, LOC101747503, LOC121106433, LOC428525, LPAR1, LPAR2, LPAR3, LPAR5, MAPK3, MTNR1A, MTNR1B, NMUR1, NMUR2, NPB, NPBWR1, NPBWR2, NPW, NPY, NPY1R, NPY2R, NPY4R, NPY5R, OPN1LW, OPN5, OPRD1, OPRK1, OPRL1, OPRM1, OXGR1, P2RY12, P2RY13, P2RY14, P2RY4, PDE1A, PDE1B, PDE1C, PDE4B, PDE4C, PDE4D, PDYN, PENK, PLA2G4A, PLCB1, PLCB2, PLCB4, PMCH, PNOC, POMC, PPP1CA, PPP1R1B, PRKACB, PRKAR1A, PRKAR1B, PRKAR2A, PRKAR2B, PRKCD, PSAP, RCJMB04_22c19, RCJMB04_23b22, RCJMB04_31m22, RGR, RGS1, RGS11, RGS12, RGS13, RGS14, RGS16, RGS17, RGS18, RGS19, RGS20, RGS21, RGS4, RGS5, RGS6, RGS7, RGS8, RGS9, RHO, RRH, S1PR2, S1PR3, S1PR4, SRC, SS1R, SS2R, SS4R, SST7, SSTR3, SSTR5, SUCNR1, TAS1R1, TAS1R3, TAS2R40, TAS2R7, cOpn3m